Vesicle trafficking > Golgi-ER retrograde trafficking > vesicle tethering > COG tethering complex > component COG2
Ananas comosus, MapMan bin assignment (PLAZA 5.0)

Identifier: 22.2.3.1.2
Parent bin: Vesicle trafficking > Golgi-ER retrograde trafficking > vesicle tethering > COG tethering complex

Genes assigned to this bin (2):
- Aco006642
- Aco023423
